One subsystem of EMBL GEMs Pseudorhodoplanes sinuspersici RIPI110, a genome-scale metabolic model of Pseudorhodoplanes sinuspersici RIPI110: 20 reactions and 20 genes.
The model file names no subsystems; reactions are grouped by the subsystem or pathway that their identifiers have in BiGG, VMH, KEGG or MetaCyc, so a group may be only a fragment of its pathway.

reaction | equation | compartment | EC | gene rule | PMID
4-Coumarate:Coa Ligase (AMP-Forming) | ATP + CoA + Trans 4 Hydroxycinnamate → AMP + Diphosphate + P coumaroyl CoA C30H38N7O18P3S1 | cytosol | 6.2.1.12 | WP_086087135.1 | -
Enoyl CoA hydratasealdolase | H2O + P coumaroyl CoA C30H38N7O18P3S1 → Acetyl-CoA + 4-Hydroxybenzaldehyde | cytosol | - | WP_086087292.1 | -
4 hydroxybenzoate NADPHoxygen oxidoreductase  3 hydroxylating | 4-Hydroxybenzoate + H+ + NADPH + O2 → H2O + NADP+ + 3,4-Dihydroxybenzoate | cytosol | 1.14.13.33 | WP_086090440.1 | -
Protocatechuate 3 4 dioxygenase | O2 + 3,4-Dihydroxybenzoate → 2 H+ + Cis,cis-Butadiene-1,2,4-tricarboxylate | cytosol | 1.13.11.3 | WP_086089707.1 and WP_086089708.1 | -
MUCCY kt | H+ + Cis,cis-Butadiene-1,2,4-tricarboxylate → 4-Carboxymuconolactone | cytosol | 5.5.1.2 | WP_086089570.1 | -
4CMLCL kt | H+ + 4-Carboxymuconolactone → CO2 + 5-Oxo-4,5-dihydrofuran-2-acetate | cytosol | 4.1.1.44 | WP_086089568.1 | -
Mucolactone isomerase | Mucolactone ⇌ 5-Oxo-4,5-dihydrofuran-2-acetate | cytosol | 5.3.3.4 | WP_086087070.1 | -
3-oxoadipate enol-lactone hydrolase | H2O + 5-Oxo-4,5-dihydrofuran-2-acetate → H+ + 3-Oxoadipate | cytosol | 3.1.1.24 | WP_086088472.1 or WP_086089569.1 | -
3-oxoadipate CoA-transferase | Succinyl-CoA + 3-Oxoadipate → 3-Oxoadipyl-CoA + Succinate | cytosol | 2.8.3.6 | - | -
Benzoate 1,2-dioxygenase | H+ + NADH + O2 + Benzoate → NAD+ + Cis-1,2-Dihydroxycyclohexa-3,5-diene-1-carboxylate | cytosol | 1.14.12.10 | (WP_086088218.1 and WP_086091378.1) or (WP_086088217.1 and WP_086088218.1 and WP_086091378.1) or (WP_086088217.1 and WP_086090873.1 and WP_086091378.1) | -
1,2-dihydrodihydroxybenzoate dehydrogenase | NAD+ + Cis-1,2-Dihydroxycyclohexa-3,5-diene-1-carboxylate → CO2 + NADH + Catechol | cytosol | 1.3.1.25 | - | -
Catechol 1,2-dioxygenase; | O2 + Catechol → 2 H+ + Cis,cis-Muconate | cytosol | 1.13.11.1 | WP_086086865.1 or WP_086088819.1 or WP_086089621.1 | -
Muconate cycloisomerase | H+ + Cis,cis-Muconate ⇌ Mucolactone | cytosol | 5.5.1.1 | WP_086087069.1 | -
Feruloyl coenzyme A synthetase  AMP forming | ATP + CoA + 3,4-Dihydroxy-trans-cinnamate → AMP + Diphosphate + Caffeoyl-CoA | cytosol | 6.2.1.12 | WP_086087135.1 | -
Enoyl CoA hydratasealdolase | H2O + Caffeoyl-CoA → Acetyl-CoA + 3,4-dihydroxybenzaldehyde | cytosol | - | WP_086087292.1 | -
VNDH 3 | H2O + NAD+ + 3,4-dihydroxybenzaldehyde → 2 H+ + NADH + 3,4-Dihydroxybenzoate | cytosol | - | - | -
Feruloyl coenzyme A synthetase  AMP forming | ATP + CoA + Ferulate → AMP + Diphosphate + Feruloyl-CoA | cytosol | 6.2.1.34 | WP_086087135.1 | -
Enoyl coa hydratasealdolase | H2O + Feruloyl-CoA → Acetyl-CoA + Vanillin | cytosol | 4.1.2.41 | WP_086087292.1 | -
VanillinNAD oxidoreductase | H2O + NAD+ + Vanillin → 2 H+ + NADH + Vanillate | cytosol | 1.2.1.67 | - | -
Vanillateoxygen oxidoreductase  demethylating | H+ + NADH + O2 + Vanillate → Formaldehyde + H2O + NAD+ + 3,4-Dihydroxybenzoate | cytosol | 1.14.13.82 | WP_086087089.1 and WP_086090429.1 | -

Genes: WP_086087135.1, WP_086089568.1, WP_086090440.1, WP_086088218.1, WP_086091378.1, WP_086088217.1, WP_086090873.1, WP_086087292.1, WP_086086865.1, WP_086088819.1, WP_086089621.1, WP_086087069.1, WP_086089570.1, WP_086087070.1, WP_086088472.1, WP_086089569.1, WP_086089707.1, WP_086089708.1, WP_086087089.1, WP_086090429.1

Subsystem: Aromatic Compounds Degradation, B Ketoadipate pathway